Protein translocation > peroxisome > PEX19 insertion system > PEX3-recruiting component PEX16
Cenchrus purpureus, MapMan bin assignment (PLAZA 5.0)

Identifier: 23.4.2.3
Parent bin: Protein translocation > peroxisome > PEX19 insertion system

Genes assigned to this bin (3):
- GWHGAORA015069
- GWHGAORA015100
- GWHGAORA058108
